Organism: Balaenoptera physalus. Proteins placed by automatic annotation (unreviewed entries).

Member: glycine hydroxymethyltransferase (EC 2.1.2.1). Genes: E2I00_011493 (A0A6A1Q0R7)
  (6R)-5,10-methylene-5,6,7,8-tetrahydrofolate + glycine + H2O = (6S)-5,6,7,8-tetrahydrofolate + L-serine [RHEA:15481]
Member: methylenetetrahydrofolate reductase (NADPH) (EC 1.5.1.53); methylenetetrahydrofolate reductase [NAD(P)H] (EC 1.5.1.20). Genes: E2I00_010286 (A0A643CIR3)
  (6S)-5-methyl-5,6,7,8-tetrahydrofolate + NADP(+) = (6R)-5,10-methylene-5,6,7,8-tetrahydrofolate + NADPH + H(+) [RHEA:19817]
Member: methenyltetrahydrofolate cyclohydrolase (EC 3.5.4.9); formate--tetrahydrofolate ligase (EC 6.3.4.3). Genes: E2I00_001402 (A0A6A1Q467)
  (6R)-5,10-methenyltetrahydrofolate + H2O = (6R)-10-formyltetrahydrofolate + H(+) [RHEA:23700]
  (6S)-5,6,7,8-tetrahydrofolate + formate + ATP = (6R)-10-formyltetrahydrofolate + ADP + phosphate [RHEA:20221]
Other members. Genes: E2I00_014779 (A0A643C4Y9), E2I00_005318 (A0A643CBY1), E2I00_013835 (A0A6A1Q272)

Pathway: tetrahydrofolate interconversion (one-carbon metabolism) in Balaenoptera physalus.
